beta-Lactam resistance - Obesumbacterium proteus
KEGG pathway opo01501
Organism: Obesumbacterium proteus (Prokaryotes > Bacteria > Enterobacteria > Obesumbacterium)
Genes are placed on KEGG's reference pathway by orthology. The organism may not use every step.
Class: Human Diseases > Drug resistance: antimicrobial

## Interactions and regulation (reference wiring, genes placed by orthology)
* UDPMurNAc(oyl-L-Ala-D-gamma-Glu-L-Lys-D-Ala-D-Ala) inhibits DSM2777_04325 [ampR].
* DSM2777_04325 [ampR] represses expression of ampC.
* DSM2777_13665 [ompF] activates beta-Lactam antibiotics.
* beta-Lactam antibiotics inhibits mrcA, DSM2777_11630 [mrdA]/DSM2777_16935 [mrdA], DSM2777_09120 [ftsI] and the complex of DSM2777_11850 [acrB] + DSM2777_11855 [acrA] + DSM2777_01605 [tolC]/DSM2777_11535 [oprM]/DSM2777_20875 [oprM].
* beta-Lactam antibiotics indirectly activates ampG and oppB group (oppB, oppD, DSM2777_17120 [oppA], DSM2777_17340 [oppA], DSM2777_17330 [oppC], DSM2777_17320 [oppF]).
* oppB group indirectly activates DSM2777_17295 [nagZ].
* ampG indirectly activates DSM2777_17295 [nagZ].
* DSM2777_17295 [nagZ] indirectly inhibits DSM2777_04325 [ampR].
* DSM2777_15890 [ompC]/DSM2777_16915 [ompC] activates beta-Lactam antibiotics.
* ampC inhibits beta-Lactam antibiotics.

## Genes
* DSM2777_13665: porin [K09476]
* DSM2777_15890: hypothetical protein [K09475]
* DSM2777_16915: hypothetical protein [K09475]
* ampG (DSM2777_19645): AmpG family muropeptide MFS transporter [K08218]
* DSM2777_17295: beta-N-acetylhexosaminidase [K01207; EC 3.2.1.52]
* DSM2777_04325: LysR family transcriptional regulator [K17850]
* ampC (DSM2777_04330): class C beta-lactamase [K01467; EC 3.5.2.6]
* DSM2777_17120: oligopeptide ABC transporter substrate-binding protein OppA [K15580]
* DSM2777_17340: oligopeptide ABC transporter substrate-binding protein OppA [K15580]
* oppB (DSM2777_17335): oligopeptide transporter permease [K15581]
* DSM2777_17330: peptide ABC transporter permease [K15582]
* oppD (DSM2777_17325): oligopeptide transporter ATP-binding component [K15583]
* DSM2777_17320: peptide ABC transporter ATP-binding protein [K10823]
* DSM2777_11855: efflux transporter periplasmic adaptor subunit [K03585]
* DSM2777_11850: multidrug efflux RND transporter permease subunit [K18138]
* DSM2777_11535: RND transporter [K18139]
* DSM2777_20875: transporter [K18139]
* DSM2777_01605: hypothetical protein [K12340]
* mrcA (DSM2777_04835): carboxypeptidase/penicillin-binding protein 1A [K05366; EC 2.4.99.28, 3.4.16.4]
* DSM2777_11630: penicillin-binding protein 2 [K05515; EC 3.4.16.4]
* DSM2777_16935: penicillin-binding protein 2 [K05515; EC 3.4.16.4]
* DSM2777_09120: peptidoglycan synthase [K03587; EC 3.4.16.4]
